Cell wall organisation > cutin and suberin > cuticular lipid formation > alkane-forming pathway > CER1-CER3 alkane-forming complex
Brachypodium distachyon, MapMan bin assignment (PLAZA 5.0)

Identifier: 21.9.1.7.1
Parent bin: Cell wall organisation > cutin and suberin > cuticular lipid formation > alkane-forming pathway
Child terms with annotated genes: Cell wall organisation > cutin and suberin > cuticular lipid formation > alkane-forming pathway > CER1-CER3 alkane-forming complex > aldehyde decarbonylase component CER1 (5); Cell wall organisation > cutin and suberin > cuticular lipid formation > alkane-forming pathway > CER1-CER3 alkane-forming complex > aldehyde-generating component CER3 (3); Cell wall organisation > cutin and suberin > cuticular lipid formation > alkane-forming pathway > CER1-CER3 alkane-forming complex > electron supply module (8)

Cell wall organisation > cutin and suberin > cuticular lipid formation > alkane-forming pathway > CER1-CER3 alkane-forming complex > aldehyde decarbonylase component CER1 (5):
- LOC100825208 (protein ECERIFERUM 1)
- LOC100833295 (protein ECERIFERUM 1)
- LOC100833807 (protein ECERIFERUM 1)
- LOC100833914 (protein ECERIFERUM 1)
- LOC100837949 (protein ECERIFERUM 1)

Cell wall organisation > cutin and suberin > cuticular lipid formation > alkane-forming pathway > CER1-CER3 alkane-forming complex > aldehyde-generating component CER3 (3):
- LOC100843568 (protein ECERIFERUM 3)
- LOC100821253 (protein ECERIFERUM 3)
- LOC100841405 (protein ECERIFERUM 3)

Cell wall organisation > cutin and suberin > cuticular lipid formation > alkane-forming pathway > CER1-CER3 alkane-forming complex > electron supply module (8):
LOC100828390, LOC100830606, LOC100831901, LOC100832673, LOC100836128, LOC100836907, LOC100837880, LOC100841834
